xylan biosynthesis

Organism: Solanum tuberosum
Source: PotatoCyc table of 20230103 (computationally predicted pathway/genome database)

Identifier: PWY-5800
Pathway class: Secondary Cell Wall
Linked pathways: UDP-α-D-xylose -> UDP-α-D-xylose biosynthesis
Evidence in the reference record: experimental
References: PMID 17944810

Summary (from the reference record of this pathway):
Xylans are a major group of hemicellulose present in the plant cell wall especially in the secondary cell wall and considered to be the second most abundant biopolymer in the plant kingdom. They consist of an β-(1- 4) linked D-xylosyl back bone partially substituted on C2 or C3 position with α- linked L-arabinose or acetyl esters or 4-O-methyl D-glucuronate or D-glucuronate. The ratio and type of substitution vary from plant to plant and even between cell types with in the same plant. While the primary cell walls of dicot plants have α-D-glucuronate (GlcA) and/or 4-O-methyl-α-D-glucuronate (4-O-Me-GlcA) residues as at O-2 of one out of every 6 to 12 xylosyl residue, the xylans in primary walls of grasses have abundant α-L-arabinofuranosyl side chains attached through (1-3) and (1-2) linkages and have only a small amount of glucuronosyl side chains[PMID 11469588].

Steps:
1. UDP-α-D-xylose + a (1→4)-β-D-xylan => UDP + a (1→4)-β-D-xylan (EC 2.4.2.24; RXN-9104)
   enzyme: α-xylosyltransferase, encoded by Soltu.DM.01G022400, Soltu.DM.03G020780, Soltu.DM.04G031620, Soltu.DM.05G023640, Soltu.DM.05G023650, Soltu.DM.08G003680, Soltu.DM.08G017820, Soltu.DM.08G022110, Soltu.DM.09G006300, Soltu.DM.09G023860, Soltu.DM.10G018180, Soltu.DM.11G001200, Soltu.DM.11G023870
2. UDP-α-D-glucuronate + a (1→4)-β-D-xylan => a glucuronoxylan + UDP (EC 2.4.1; RXN-9094)
   no enzyme is linked to this step in the database
3. UDP-β-L-arabinopyranose + a (1→4)-β-D-xylan => an arabinoxylan + UDP (EC 2.4.2; RXN-9093)
   no enzyme is linked to this step in the database
   follows step 1

Genes (13): Soltu.DM.01G022400, Soltu.DM.03G020780, Soltu.DM.04G031620, Soltu.DM.05G023640, Soltu.DM.05G023650, Soltu.DM.08G003680, Soltu.DM.08G017820, Soltu.DM.08G022110, Soltu.DM.09G006300, Soltu.DM.09G023860, Soltu.DM.10G018180, Soltu.DM.11G001200, Soltu.DM.11G023870
